# Cyanoamino acid metabolism - Fragilariopsis cylindrus
KEGG pathway fcy00460
Organism: Fragilariopsis cylindrus (Eukaryotes > Protists > Stramenopiles > Diatoms)
Genes are placed on KEGG's reference pathway by orthology. The organism may not use every step.
Class: Metabolism > Metabolism of other amino acids

## Reactions
Formamide => Ammonia. Formamide + H2O <=> Formate + Ammonia (R00524, EC 3.5.1.49). Catalysed by formamidase: FRACYDRAFT_224738.
L-Asparagine => L-Aspartate. L-Asparagine + H2O <=> L-Aspartate + Ammonia (R00485, EC 3.5.1.1). Catalysed by L-asparaginase: FRACYDRAFT_187917.
3-Cyano-L-alanine => gamma-Glutamyl-beta-cyanoalanine. 3-Cyano-L-alanine + L-Glutamate <=> gamma-Glutamyl-beta-cyanoalanine + H2O (R03970, EC 2.3.2.2). Catalysed by gamma-glutamyltranspeptidase / glutathione hydrolase: GGT_2 (FRACYDRAFT_179608); gamma-glutamyltranspeptidase / glutathione hydrolase / leukotriene-C4 hydrolase: GGT_1 (FRACYDRAFT_229350).
3-Aminopropiononitrile => gamma-Glutamyl-beta-aminopropiononitrile. 3-Aminopropiononitrile + L-Glutamate <=> gamma-Glutamyl-beta-aminopropiononitrile + H2O (R03971, EC 2.3.2.2). Catalysed by gamma-glutamyltranspeptidase / glutathione hydrolase: GGT_2; gamma-glutamyltranspeptidase / glutathione hydrolase / leukotriene-C4 hydrolase: GGT_1.
Dhurrin => (S)-4-Hydroxymandelonitrile. Dhurrin + H2O <=> (S)-4-Hydroxymandelonitrile + beta-D-Glucose (R10035, EC 3.2.1.21). Catalysed by beta-glucosidase: BGL3 (FRACYDRAFT_182486).
Glycine <=> L-Serine. 5,10-Methylenetetrahydrofolate + Glycine + H2O <=> Tetrahydrofolate + L-Serine (R00945, EC 2.1.2.1). Catalysed by glycine hydroxymethyltransferase: cSHMT (FRACYDRAFT_291505), mSHMT_1 (FRACYDRAFT_252263), cSMHT (FRACYDRAFT_277738), mSHMT_1 (FRACYDRAFT_239548).
Prunasin => Mandelonitrile. Prunasin + H2O <=> Mandelonitrile + D-Glucose (R02558, EC 3.2.1.21). Catalysed by beta-glucosidase: BGL3.
Amygdalin => Prunasin. Prunasin + D-Glucose <=> Amygdalin + H2O (R02985, EC 3.2.1.21). Catalysed by beta-glucosidase: BGL3.
Lotaustralin => (2R)-2-Hydroxy-2-methylbutanenitrile. Lotaustralin + H2O <=> (2R)-2-Hydroxy-2-methylbutanenitrile + beta-D-Glucose (R10039, EC 3.2.1.21). Catalysed by beta-glucosidase: BGL3.
Linamarin => Acetone cyanohydrin. Linamarin + H2O <=> Acetone cyanohydrin + beta-D-Glucose (R10040, EC 3.2.1.21). Catalysed by beta-glucosidase: BGL3.

## Compounds on the reference map, across all species
Ammonia; Glycine; L-Aspartate; L-Serine; L-Phenylalanine; L-Tyrosine; L-Cysteine; L-Asparagine; L-Valine; Glutamate; L-Isoleucine; Formamide; Mandelonitrile; Prunasin; Hydrogen cyanide; Alanine; Linamarin; 3-Cyano-L-alanine; Acetone cyanohydrin; N-Hydroxy-L-tyrosine; (E)-2-Methylpropanal oxime; (S)-4-Hydroxymandelonitrile; (E)-4-Hydroxyphenylacetaldoxime; Dhurrin; 3-Aminopropiononitrile; gamma-Glutamyl-beta-cyanoalanine; alpha-Aminopropiononitrile; gamma-Amino-gamma-cyanobutanoate; gamma-Glutamyl-beta-aminopropiononitrile; Amygdalin; Lotaustralin; N,N-Dihydroxy-L-tyrosine; Phenylacetonitrile; (Z)-Phenylacetaldehyde oxime; (2R)-2-Hydroxy-2-methylbutanenitrile; (E)-2-Methylbutanal oxime; N-Hydroxy-L-phenylalanine; (E)-Phenylacetaldoxime; N,N-Dihydroxy-L-phenylalanine; N-Hydroxy-L-isoleucine; N,N-Dihydroxy-L-isoleucine; (Z)-2-Methylbutanal oxime; N-Hydroxy-L-valine; N,N-Dihydroxy-L-valine; (Z)-2-Methylpropanal oxime

## Related pathways
Alanine, aspartate and glutamate metabolism; Glycine, serine and threonine metabolism; Cysteine and methionine metabolism; Valine, leucine and isoleucine biosynthesis; Tyrosine metabolism; Phenylalanine metabolism; beta-Alanine metabolism; Selenocompound metabolism; D-Amino acid metabolism; Glutathione metabolism; Nitrogen metabolism
